L-valine biosynthesis in Aequorivita ciconiae

Class: Amino-acid biosynthesis. Proteins placed by automatic annotation (unreviewed entries).

Sub-pathway: L-valine from pyruvate
Step 4 of 4: branched-chain-amino-acid transaminase (EC 2.6.1.42). Genes: EI546_04180 (A0A410G120)
  L-leucine + 2-oxoglutarate = 4-methyl-2-oxopentanoate + L-glutamate [RHEA:18321]
  L-valine + 2-oxoglutarate = 3-methyl-2-oxobutanoate + L-glutamate [RHEA:24813]
  L-isoleucine + 2-oxoglutarate = (S)-3-methyl-2-oxopentanoate + L-glutamate [RHEA:24801]
